Glycogen biosynthesis in Daphnia pulex

Class: Glycan biosynthesis. Proteins placed by automatic annotation (unreviewed entries).

Member: glycogen(starch) synthase (EC 2.4.1.11). Genes: DAPPUDRAFT_314896 (E9G7V4), GYS (DAPPUDRAFT_307387, E9H1V2)
  [(1->4)-alpha-D-glucosyl](n) + UDP-alpha-D-glucose = [(1->4)-alpha-D-glucosyl](n+1) + UDP + H(+) [RHEA:18549]
Member: UTP--glucose-1-phosphate uridylyltransferase (EC 2.7.7.9). Genes: DAPPUDRAFT_218498 (E9HJZ1)
  alpha-D-glucose 1-phosphate + UTP + H(+) = UDP-alpha-D-glucose + diphosphate [RHEA:19889]
